Pentose and glucuronate interconversions in unclassified Dialister (metagenomic species pangenome msp_0834)
Subsystem of Gut microbiome atlas model msp_0834, a genome-scale metabolic model of unclassified Dialister (metagenomic species pangenome msp_0834). It holds 4 reactions.
The model file names no subsystems; reactions are grouped by the subsystem or pathway that their identifiers have in BiGG, VMH, KEGG or MetaCyc, so a group may be only a fragment of its pathway.

1. 2,5-dioxopentanoate:NADP+ 5-oxidoreductase, EC 1.2.1.26
   H2O + NADP + 2,5-Dioxopentanoate → NADPH + 2-Oxoglutarate + 2 H+  (cytosol)

2. UTP:alpha-D-glucose-1-phosphate uridylyltransferase, EC 2.7.7.9
   UTP + Glucose-1-phosphate ⇌ PPi + UDP-glucose  (cytosol)

3. UDPglucose:NAD+ oxidoreductase, EC 1.1.1.22
   H2O + 2 NAD + UDP-glucose → 2 NADH + 3 H+ + UDPglucuronate  (cytosol)

4. rxn05122, EC 3.2.1.67
   H2O + Digalacturonate → 2 D-Galacturonate  (cytosol)